A KEGG organism pathway
Organism: Hyperthermus butylicus (Prokaryotes > Archaea > Thermoproteota > Hyperthermus)
Genes are placed on KEGG's reference pathway by orthology. The organism may not use every step.

[Reactions]
Benzoyl phosphate => Benzoate. Benzoyl phosphate + H2O <=> Benzoate + Orthophosphate (R01421, EC 3.6.1.7). Catalysed by acylphosphatase: Hbut_1479.
Phenol => 4-Hydroxybenzoate. 4-Hydroxybenzoate <=> Phenol + CO2 (R01238, EC 4.1.1.61). Catalysed by flavin prenyltransferase: Hbut_0043.

The pathway described above: Aminobenzoate degradation - Hyperthermus butylicus
KEGG pathway hbu00627
Class: Metabolism > Xenobiotics biodegradation and metabolism
